Peptidoglycan recycling in Azotobacter vinelandii DJ

Class: Cell wall biogenesis. Proteins placed by automatic annotation (unreviewed entries).

Member: anhydro-N-acetylmuramic acid kinase (EC 2.7.1.170). Genes: anmK (Avin_46010, C1DHX7)
  1,6-anhydro-N-acetyl-beta-muramate + ATP + H2O = N-acetyl-D-muramate 6-phosphate + ADP + H(+) [RHEA:24952]
Member: UDP-N-acetylmuramate L-alanyl-gamma-D-glutamyl-meso-2,6-diaminoheptanedioate ligase (EC 6.3.2.45). Genes: mpl (Avin_08030, C1DML8)
  UDP-N-acetyl-alpha-D-muramate + L-alanyl-gamma-D-glutamyl-meso-2,6-diaminopimelate + ATP = UDP-N-acetyl-alpha-D-muramoyl-L-alanyl-gamma-D-glutamyl-meso-2,6-diaminopimelate + ADP + phosphate + H(+) [RHEA:29563]
Other members. Genes: nagZ (Avin_14540, C1DQZ7)
